A KEGG organism pathway
Organism: Leptospira noguchii (Prokaryotes > Bacteria > Spirochaetota > Leptospira)
The steps and any description are KEGG's general ones. This genome's genes are matched to them by orthology.

Genes
* MAL08_06090: 5-formyltetrahydrofolate cyclo-ligase [K01934; EC 6.3.3.2]
* MAL08_06465: serine hydroxymethyltransferase [K00600; EC 2.1.2.1]
* metH (MAL08_18235): methionine synthase [K00548; EC 2.1.1.13]

The pathway described above: Folate transport and metabolism - Leptospira noguchii
KEGG pathway lno04981
Class: Organismal Systems > Digestive system
